Organism: Pan troglodytes

Ligands in cell-cell communication lists:
[this receptor] (Protocadherin beta-6): listed by ConnectomeDB2025; inferred from the human pair; PMID 25171406

Receptor: PCDHB6
Protein name: Protocadherin beta-6